Pathway: D-Amino acid metabolism - Verrucomicrobium sp. GAS474
KEGG pathway veg00470
Organism: Verrucomicrobium sp. GAS474 (Prokaryotes > Bacteria > Verrucomicrobiota > Verrucomicrobium)
Derived from the reference map by orthology, which does not show that the pathway is active here.
Class: Metabolism > Metabolism of other amino acids

[Reactions]
L-Alanine <=> D-Alanine (R00401, EC 5.1.1.1). Catalysed by alanine racemase: SAMN05444156_1486.
D-Alanine => D-Alanyl-D-alanine. ATP + 2 D-Alanine <=> ADP + Orthophosphate + D-Alanyl-D-alanine (R01150, EC 6.3.2.4). Catalysed by D-alanine-D-alanine ligase: SAMN05444156_3081.
L-Aspartate <=> D-Aspartate (R00491, EC 5.1.1.13). Catalysed by aspartate racemase: SAMN05444156_0709.
D-Glutamine => D-Glutamate. D-Glutamine + H2O <=> D-Glutamate + Ammonia (R01579, EC 3.5.1.2). Catalysed by glutaminase: SAMN05444156_2579; phosphoribosylformylglycinamidine synthase subunit PurQ / glutaminase: SAMN05444156_2964.
D-Glutamate => UDP-N-acetylmuramoyl-L-alanyl-D-glutamate. ATP + UDP-N-acetylmuramoyl-L-alanine + D-Glutamate <=> ADP + Orthophosphate + UDP-N-acetylmuramoyl-L-alanyl-D-glutamate (R02783, EC 6.3.2.9). Catalysed by UDP-N-acetylmuramoylalanine--D-glutamate ligase: SAMN05444156_3039.
LL-2,6-Diaminoheptanedioate <=> meso-2,6-Diaminoheptanedioate (R02735, EC 5.1.1.7). Catalysed by diaminopimelate epimerase: SAMN05444156_1925.
meso-2,6-Diaminoheptanedioate => L-Lysine. meso-2,6-Diaminoheptanedioate <=> L-Lysine + CO2 (R00451, EC 4.1.1.20). Catalysed by diaminopimelate decarboxylase: SAMN05444156_1924.
